# Quorum sensing - Pusillibacter faecalis
KEGG pathway pfaa02024
Organism: Pusillibacter faecalis (Prokaryotes > Bacteria > Clostridia > Pusillibacter)
Genes are placed on KEGG's reference pathway by orthology. The organism may not use every step.
Class: Cellular Processes > Cellular community - prokaryotes

Quorum sensing (QS) is a regulatory system that allows bacteria to share information about cell density and adjust gene expression accordingly. All QS bacteria produce and release chemical signal molecules called autoinducers (AIs) that increase in concentration as a function of cell density. The most commonly studied AIs belong to one of the following three categories: acylated homoserine lactones, also referred to as AI-1, used by Gram-negative bacteria; peptide signals, used by Gram-positive bacteria; and AI-2, used by both Gram-negative and Gram-positive bacteria. QS can be divided into at least 4 steps: production of AIs by the bacterial cell; release of AIs, either actively or passively, into the surrounding environment; recognition of AIs by specific receptors; and leading to changes in gene regulation once they exceed a threshold concentration. The processes controlled by QS include virulence, competence, conjugation, antibiotic production, motility, sporulation, and biofilm formation.

Genes:
hfq (MM59RIKEN_15040): RNA-binding protein Hfq [K03666]
MM59RIKEN_11570: DNA-binding response regulator [K07667]
MM59RIKEN_16570: DNA-binding response regulator [K07667]
MM59RIKEN_08660: amino acid ABC transporter substrate-binding protein [K01999]
MM59RIKEN_15370: ethanolamine utilization protein EutJ [K01999]
MM59RIKEN_18390: hypothetical protein [K01999]
MM59RIKEN_30330: branched-chain amino acid ABC transporter substrate-binding protein [K01999]
MM59RIKEN_08670: branched-chain amino acid ABC transporter permease [K01997]
MM59RIKEN_15360: branched-chain amino acid ABC transporter permease [K01997]
MM59RIKEN_18410: branched-chain amino acid ABC transporter permease [K01997]
MM59RIKEN_30340: branched-chain amino acid ABC transporter permease [K01997]
MM59RIKEN_08680: branched-chain amino acid ABC transporter permease [K01998]
MM59RIKEN_15350: hypothetical protein [K01998]
MM59RIKEN_18400: branched-chain amino acid ABC transporter permease [K01998]
MM59RIKEN_30350: branched-chain amino acid ABC transporter permease [K01998]
MM59RIKEN_08690: ABC transporter ATP-binding protein [K01995]
livG (MM59RIKEN_15340): ABC transporter ATP-binding protein [K01995]
MM59RIKEN_18380: ABC transporter ATP-binding protein [K01995]
MM59RIKEN_30360: ABC transporter ATP-binding protein [K01995]
MM59RIKEN_08700: ABC transporter ATP-binding protein [K01996]
MM59RIKEN_15330: ABC transporter ATP-binding protein [K01996]
MM59RIKEN_18370: ABC transporter ATP-binding protein [K01996]
MM59RIKEN_30370: ABC transporter ATP-binding protein [K01996]
ribG (MM59RIKEN_21130): riboflavin biosynthesis protein RibD [K11752; EC 3.5.4.26, 1.1.1.193]
MM59RIKEN_17990: ABC transporter substrate-binding protein [K15580]
MM59RIKEN_00820: diguanylate phosphodiesterase [K02035]
MM59RIKEN_02190: ABC transporter substrate-binding protein [K02035]
MM59RIKEN_09320: diguanylate phosphodiesterase [K02035]
MM59RIKEN_33690: diguanylate phosphodiesterase [K02035]
MM59RIKEN_00860: peptide ABC transporter permease [K02033]
MM59RIKEN_02180: peptide ABC transporter permease [K02033]
MM59RIKEN_33680: peptide ABC transporter permease [K02033]
MM59RIKEN_00850: peptide ABC transporter permease [K02034]
MM59RIKEN_02170: peptide ABC transporter permease [K02034]
MM59RIKEN_05540: glutathione ABC transporter permease GsiD [K02034]
MM59RIKEN_33670: peptide ABC transporter permease [K02034]
MM59RIKEN_00840: dipeptide/oligopeptide/nickel ABC transporter ATP-binding protein [K02031]
MM59RIKEN_02160: dipeptide/oligopeptide/nickel ABC transporter ATP-binding protein [K02031]
MM59RIKEN_05530: hypothetical protein [K02031]
MM59RIKEN_33660: dipeptide/oligopeptide/nickel ABC transporter ATP-binding protein [K02031]
MM59RIKEN_00830: ABC transporter ATP-binding protein [K02032]
MM59RIKEN_02150: ABC transporter ATP-binding protein [K02032]
MM59RIKEN_33650: ABC transporter ATP-binding protein [K02032]
MM59RIKEN_14570: hypothetical protein [K03217]
MM59RIKEN_24480: hypothetical protein [K03073]
MM59RIKEN_09450: hypothetical protein [K03075]
MM59RIKEN_09570: preprotein translocase subunit SecY [K03076]
yajC (MM59RIKEN_31700): preprotein translocase subunit YajC [K03210]
secA (MM59RIKEN_09280): protein translocase subunit SecA [K03070; EC 7.4.2.8]
MM59RIKEN_01670: signal recognition particle-docking protein FtsY [K03110]
MM59RIKEN_24850: signal recognition particle protein [K03106; EC 3.6.5.4]
spo0A (MM59RIKEN_03800): stage 0 sporulation protein A [K07699]
MM59RIKEN_23970: hypothetical protein [K07699]
